Butanoate metabolism - Peribacillus muralis
KEGG pathway bmur00650
Organism: Peribacillus muralis (Prokaryotes > Bacteria > Bacilli > Peribacillus)
The steps and any description are KEGG's general ones. This genome's genes are matched to them by orthology.
Class: Metabolism > Carbohydrate metabolism

Ketone body biosynthesis, acetyl-CoA => acetoacetate/3-hydroxybutyrate/acetone (module M00088, partly present)
Step 1: Acetyl-CoA <=> Acetoacetyl-CoA. 2 Acetyl-CoA <=> CoA + Acetoacetyl-CoA (R00238, EC 2.3.1.9). Catalysed by acetyl-CoA C-acetyltransferase: ABE28_018515, ABE28_008500, ABE28_010090, ABE28_010100, ABE28_023020.
Step 2: Acetoacetyl-CoA + Acetyl-CoA => (S)-3-Hydroxy-3-methylglutaryl-CoA. Reaction R01978. No gene is listed for this step.
Step 3: (S)-3-Hydroxy-3-methylglutaryl-CoA => Acetoacetate + Acetyl-CoA. (S)-3-Hydroxy-3-methylglutaryl-CoA <=> Acetyl-CoA + Acetoacetate (R01360, EC 4.1.3.4). Catalysed by hydroxymethylglutaryl-CoA lyase: ABE28_010995.
Step 4: Acetoacetate <=> (R)-3-Hydroxybutanoate. (R)-3-Hydroxybutanoate + NAD+ <=> Acetoacetate + NADH + H+ (R01361, EC 1.1.1.30). Catalysed by 3-hydroxybutyrate dehydrogenase: ABE28_018525, ABE28_018595.
Step 5: From the product of step 3: Acetoacetate => Acetone. Reaction R01366. No gene is listed for this step.

Further reactions
* Succinate semialdehyde => Succinate. Succinate semialdehyde + NAD+ + H2O <=> Succinate + NADH + H+ (R00713, EC 1.2.1.16). Catalysed by succinate-semialdehyde dehydrogenase / glutarate-semialdehyde dehydrogenase: gabD (ABE28_002445).
* Succinate semialdehyde => Succinate. Succinate semialdehyde + NADP+ + H2O <=> Succinate + NADPH + H+ (R00714, EC 1.2.1.16, 1.2.1.79). Catalysed by succinate-semialdehyde dehydrogenase / glutarate-semialdehyde dehydrogenase: gabD.
* Acetoacetate <=> Acetoacetyl-CoA. Succinyl-CoA + Acetoacetate <=> Succinate + Acetoacetyl-CoA (R00410, EC 2.8.3.5). Catalysed by 3-oxoacid CoA-transferase subunit A: ABE28_018500; 3-oxoacid CoA-transferase subunit B: ABE28_018495.
* Acetoacetyl-CoA <=> Acetoacetate. Acetoacetyl-CoA + Acetate <=> Acetoacetate + Acetyl-CoA (R01359, EC 2.8.3.8). Catalysed by acetate CoA/acetoacetate CoA-transferase alpha subunit: ABE28_013280, ABE28_018450; acetate CoA/acetoacetate CoA-transferase beta subunit: ABE28_018445, ABE28_013275.
* Acetoacetate => Acetoacetyl-CoA. ATP + Acetoacetate + CoA <=> AMP + Diphosphate + Acetoacetyl-CoA (R01357, EC 6.2.1.16). Catalysed by acetoacetyl-CoA synthetase: ABE28_011490.
* Succinate <=> Fumarate. Quinone + Succinate <=> Hydroquinone + Fumarate (R02164, EC 1.3.5.1). Catalysed by succinate dehydrogenase flavoprotein subunit: ABE28_016665; succinate dehydrogenase iron-sulfur subunit: ABE28_016660; succinate dehydrogenase cytochrome b subunit: ABE28_016670.
* Pyruvate => (S)-2-Acetolactate. (S)-2-Acetolactate + CO2 <=> 2 Pyruvate (R00226, EC 2.2.1.6). Catalysed by acetolactate synthase I/II/III large subunit: ABE28_016545, ABE28_005025; acetolactate synthase I/III small subunit: ABE28_016540.
* Diacetyl => (S)-Acetoin. Diacetyl + NADH + H+ <=> (S)-Acetoin + NAD+ (R09078, EC 1.1.1.304). Catalysed by meso-butanediol dehydrogenase / (S,S)-butanediol dehydrogenase / diacetyl reductase: ABE28_006870.
* (S)-Acetoin <=> (S,S)-Butane-2,3-diol. (S,S)-Butane-2,3-diol + NAD+ <=> (S)-Acetoin + NADH + H+ (R03707, EC 1.1.1.76). Catalysed by meso-butanediol dehydrogenase / (S,S)-butanediol dehydrogenase / diacetyl reductase: ABE28_006870.
* Pyruvate => Acetyl-CoA. 2 Reduced ferredoxin + Acetyl-CoA + CO2 + 2 H+ <=> 2 Oxidized ferredoxin + Pyruvate + CoA (R01196, EC 1.2.7.11). Catalysed by 2-oxoglutarate/2-oxoacid ferredoxin oxidoreductase subunit alpha: ABE28_008355; 2-oxoglutarate/2-oxoacid ferredoxin oxidoreductase subunit beta: ABE28_008360.
* Butanoyl-CoA => Crotonoyl-CoA. Butanoyl-CoA + FAD <=> FADH2 + Crotonoyl-CoA (R01175, EC 1.3.8.1). Catalysed by butyryl-CoA dehydrogenase: ABE28_023005.
* Butanoyl-CoA <=> Butanoic acid. Butanoyl-CoA + Acetate <=> Butanoic acid + Acetyl-CoA (R01179, EC 2.8.3.8). Catalysed by acetate CoA/acetoacetate CoA-transferase alpha subunit: ABE28_013280, ABE28_018450; acetate CoA/acetoacetate CoA-transferase beta subunit: ABE28_018445, ABE28_013275.
* Crotonoyl-CoA <=> (S)-3-Hydroxybutanoyl-CoA. (S)-3-Hydroxybutanoyl-CoA <=> Crotonoyl-CoA + H2O (R03026, EC 4.2.1.150, 4.2.1.17). Catalysed by enoyl-CoA hydratase: ABE28_005120; short-chain-enoyl-CoA hydratase: ABE28_005145, ABE28_006850, ABE28_011000.
* (S)-3-Hydroxybutanoyl-CoA <=> Acetoacetyl-CoA. (S)-3-Hydroxybutanoyl-CoA + NAD+ <=> Acetoacetyl-CoA + NADH + H+ (R01975, EC 1.1.1.35). Catalysed by 3-hydroxyacyl-CoA dehydrogenase: ABE28_002795; 3-hydroxyacyl-CoA dehydrogenase: ABE28_021815.
* (S)-3-Hydroxybutanoyl-CoA <=> Acetoacetyl-CoA. (S)-3-Hydroxybutanoyl-CoA + NADP+ <=> Acetoacetyl-CoA + NADPH + H+ (R01976, EC 1.1.1.157). Catalysed by 3-hydroxybutyryl-CoA dehydrogenase: ABE28_005135, ABE28_018520, ABE28_023015, ABE28_006845.
* (R)-3-Hydroxybutanoyl-CoA <=> Poly-beta-hydroxybutyrate. n (R)-3-Hydroxybutanoyl-CoA <=> Poly-beta-hydroxybutyrate + n CoA (R04254, EC 2.3.1.304). Catalysed by poly[(R)-3-hydroxyalkanoate] polymerase subunit PhaC: ABE28_012675.
* Succinyl-CoA <=> Succinate. Succinyl-CoA + Acetate <=> Acetyl-CoA + Succinate (R10343, EC 2.8.3.18). Catalysed by succinyl-CoA:acetate CoA-transferase: ABE28_002435.
* meso-2,3-Butanediol <=> (R)-Acetoin. meso-2,3-Butanediol + NAD+ <=> (R)-Acetoin + NADH + H+ (R10505, EC 1.1.1.-). Catalysed by meso-butanediol dehydrogenase / (S,S)-butanediol dehydrogenase / diacetyl reductase: ABE28_006870.
